Peptidoglycan biosynthesis in Klebsiella terrigena

Class: Cell wall biogenesis. Proteins placed by automatic annotation (unreviewed entries).

Member: D-alanine--D-alanine ligase (EC 6.3.2.4). Genes: ddlA (NCTC9997_04939, A0A6D1SAC1), ddlB (NCTC9997_05182, A0A7Z8ZE16)
  2 D-alanine + ATP = D-alanyl-D-alanine + ADP + phosphate + H(+) [RHEA:11224]
Member: UDP-N-acetylmuramate dehydrogenase (EC 1.3.1.98). Genes: murB (NCTC9997_05818, A0A4U9D623)
  UDP-N-acetyl-alpha-D-muramate + NADP(+) = UDP-N-acetyl-3-O-(1-carboxyvinyl)-alpha-D-glucosamine + NADPH + H(+) [RHEA:12248]
Member: glutamate racemase (EC 5.1.1.3). Genes: murI (NCTC9997_05923, A0A7Z8ZFD6)
  L-glutamate = D-glutamate [RHEA:12813]
Member: UDP-N-acetylmuramoyl-L-alanine--D-glutamate ligase (EC 6.3.2.9). Genes: murD (NCTC9997_05186, A0A1V2BM09)
  UDP-N-acetyl-alpha-D-muramoyl-L-alanine + D-glutamate + ATP = UDP-N-acetyl-alpha-D-muramoyl-L-alanyl-D-glutamate + ADP + phosphate + H(+) [RHEA:16429]
Member: UDP-N-acetylglucosamine 1-carboxyvinyltransferase (EC 2.5.1.7). Genes: murA (NCTC9997_00855, A0A1V2BLL6)
  phosphoenolpyruvate + UDP-N-acetyl-alpha-D-glucosamine = UDP-N-acetyl-3-O-(1-carboxyvinyl)-alpha-D-glucosamine + phosphate [RHEA:18681]
Member: UDP-N-acetylmuramate--L-alanine ligase (EC 6.3.2.8). Genes: murC (NCTC9997_05183, A0A1V2BM02)
  UDP-N-acetyl-alpha-D-muramate + L-alanine + ATP = UDP-N-acetyl-alpha-D-muramoyl-L-alanine + ADP + phosphate + H(+) [RHEA:23372]
Member: UDP-N-acetylmuramoyl-L-alanyl-D-glutamate--2,6-diaminopimelate ligase (EC 6.3.2.13). Genes: murE (NCTC9997_05189, A0A6D1SIB3)
  UDP-N-acetyl-alpha-D-muramoyl-L-alanyl-D-glutamate + meso-2,6-diaminopimelate + ATP = UDP-N-acetyl-alpha-D-muramoyl-L-alanyl-gamma-D-glutamyl-meso-2,6-diaminopimelate + ADP + phosphate + H(+) [RHEA:23676]
Member: peptidoglycan glycosyltransferase (EC 2.4.99.28). Genes: ftsW (NCTC9997_05185, A0A1V2BM29), mrdB (NCTC9997_04567, A0A1V2BTF8), pbpD (NCTC9997_00837, A0A7Z8Z5U7), mrcA_1 (NCTC9997_00680, A0A7Z8Z657), mrcB_2 (NCTC9997_05111, A0A7Z9CTI8)
  [GlcNAc-(1->4)-Mur2Ac(oyl-L-Ala-gamma-D-Glu-L-Lys-D-Ala-D-Ala)](n)-di-trans,octa-cis-undecaprenyl diphosphate + beta-D-GlcNAc-(1->4)-Mur2Ac(oyl-L-Ala-gamma-D-Glu-L-Lys-D-Ala-D-Ala)-di-trans,octa-cis-undecaprenyl diphosphate = [GlcNAc-(1->4)-Mur2Ac(oyl-L-Ala-gamma-D-Glu-L-Lys-D-Ala-D-Ala)](n+1)-di-trans,octa-cis-undecaprenyl diphosphate + di-trans,octa-cis-undecaprenyl diphosphate + H(+) [RHEA:23708]
Member: UDP-N-acetylmuramoyl-tripeptide--D-alanyl-D-alanine ligase (EC 6.3.2.10). Genes: murF (NCTC9997_05188, A0A7Z9CTL6)
  D-alanyl-D-alanine + UDP-N-acetyl-alpha-D-muramoyl-L-alanyl-gamma-D-glutamyl-meso-2,6-diaminopimelate + ATP = UDP-N-acetyl-alpha-D-muramoyl-L-alanyl-gamma-D-glutamyl-meso-2,6-diaminopimeloyl-D-alanyl-D-alanine + ADP + phosphate + H(+) [RHEA:28374]
Member: phospho-N-acetylmuramoyl-pentapeptide-transferase (EC 2.7.8.13). Genes: mraY (NCTC9997_05187, A0A380SPD0)
  UDP-N-acetyl-alpha-D-muramoyl-L-alanyl-gamma-D-glutamyl-meso-2,6-diaminopimeloyl-D-alanyl-D-alanine + di-trans,octa-cis-undecaprenyl phosphate = di-trans,octa-cis-undecaprenyl diphospho-N-acetyl-alpha-D-muramoyl-L-alanyl-D-glutamyl-meso-2,6-diaminopimeloyl-D-alanyl-D-alanine + UMP [RHEA:28386]
Member: undecaprenyldiphospho-muramoylpentapeptide beta-N-acetylglucosaminyltransferase (EC 2.4.1.227). Genes: murG (NCTC9997_05184, A0A6D1SBC9)
  di-trans,octa-cis-undecaprenyl diphospho-N-acetyl-alpha-D-muramoyl-L-alanyl-D-glutamyl-meso-2,6-diaminopimeloyl-D-alanyl-D-alanine + UDP-N-acetyl-alpha-D-glucosamine = di-trans,octa-cis-undecaprenyl diphospho-[N-acetyl-alpha-D-glucosaminyl-(1->4)]-N-acetyl-alpha-D-muramoyl-L-alanyl-D-glutamyl-meso-2,6-diaminopimeloyl-D-alanyl-D-alanine + UDP + H(+) [RHEA:31227]
Other members. Genes: dacD (NCTC9997_02227, A0A1V2BQB1), ftsI_3 (NCTC9997_04566, A0A1V2BTN9), ybiS (NCTC9997_04380, A0A1V2BTX0), ycfS (NCTC9997_04009, A0A1V2BUZ9), dacA (NCTC9997_04569, A0A380SMP0), mviN (NCTC9997_04044, A0A380SNB8), ftsI_1 (NCTC9997_02422, A0A6D1S460), erfK (NCTC9997_02302, A0A7Z8ZAL5), ynhG_1 (NCTC9997_02632, A0A7Z8ZB68), dacC (NCTC9997_04343, A0A7Z8ZCS3), NCTC9997_04252 (A0A7Z8ZDM0), ftsI_2 (NCTC9997_03371, A0A7Z9CSL7), NCTC9997_05028 (A0A7Z9CT41), ftsI_4 (NCTC9997_05190, A0A7Z9CUC9)
